Amino acid metabolism > amino acid degradation > branched-chain amino acids > leucine > methylglutaconyl-CoA hydratase
Oryza sativa Japonica Group, MapMan bin assignment (MapMan store resource 541)

Identifier: 4.6.7.5.3
Parent bin: Amino acid metabolism > amino acid degradation > branched-chain amino acids > leucine

Genes assigned to this bin (2):
- LOC4330183 (probable enoyl-CoA hydratase 2, mitochondrial)
- LOC4330184 (probable enoyl-CoA hydratase 2, mitochondrial)
